gibberellin biosynthesis III (early C-13 hydroxylation)

Organism: Oryza sativa japonica
Source: OryzaCyc PMN 17 (computationally predicted pathway/genome database)

Reactions in order:
1. gibberellin A12 + Red-NADPH-Hemoprotein-Reductases + dioxygen => gibberellin A53 + Ox-NADPH-Hemoprotein-Reductases + H2O (EC 1.14.14; RXN1F-143)
   enzyme: gibberellin C13 oxidase, encoded by CYP714B1 (Os07g0681300); evidence: PMID 23319637, 16160850. Note: CYP714B1 is a member of the cytochrome P450 family of enzymes that catalyzes the formation of GA53 (gibberellin A53) from gibberellin A12 in the first committed step of the early C13 hydroxylation gibberellin biosynthesis pathway [PMID 23319637]. When this recombinant His-tagged protein is tested against several other potential gibberellins and gibberellin precursors, including ent-kaurenoic acid, gibberellin A9, and gibberellin A4, using the same yeast microsomal fraction assay CYP714B1 shows no activity [PMID 23319637]. A closely related enzyme, CYP714B2, catalyzes the same reaction in rice and a cyp714b1 cyb714b2 double mutant has reduced levels of several GA compounds found downstream of GA12 in the early C13 hydroxylation gibberellin biosynthesis pathway, including gibberellin A53 and the bioactive gibberellin A1. It also has increased levels of the compounds produced in an alternative non-C13 hydroxylation pathway, including gibberellin A9 and gibberellin A4. However, some 13-hydroxylated GAs can be detected in this double mutant, suggesting that additional enzymes might also catalyze gibberellin C13 oxidation in rice. This is further supported by the observation of soluble gibberellin 13-oxidase activity in other plant species [PMID 16664991] while CYP714B1 is expected to be a membrane-bound protein [PMID 23319637]. In addition, there is some evidence of multifunctional GA-metabolizing enzymes that have weak C13-oxidase activity, such as TaGA3ox2 in wheat [PMID 16160850]. CYP714B1 transcript levels increase following treatment with the bioactive GAs gibberellin A4 and gibberellin A3 [PMID 23319637].
   enzyme: enzyme, encoded by Os12g0118900, Os12g0119000, Os11g0119700
   enzyme: gibberellin C13 oxidase, encoded by CYP714B2 (Os03g0332100); evidence: PMID 23319637, 16160850. Note: CYP714B2 is a member of the cytochrome P450 family of enzymes that catalyzes the formation of GA53 (gibberellin A53) from gibberellin A12 in the first committed step of the early C13 hydroxylation gibberellin biosynthesis pathway [PMID 23319637]. When this recombinant His-tagged protein is tested against several other potential gibberellins and gibberellin precursors, including ent-kaurenoic acid, gibberellin A9, and gibberellin A4, using the same sf9 microsomal fraction assay, CYP714B2 shows no activity [PMID 23319637]. A closely related enzyme, CYP714B1, catalyzes the same reaction in rice and a cyp714b1 cyb714b2 double mutant has reduced levels of several GA compounds found downstream of GA12 in the early C13 hydroxylation gibberellin biosynthesis pathway, including gibberellin A53 and the bioactive gibberellin A1. It also has increased levels of the compounds produced in an alternative non-C13 hydroxylation pathway, including gibberellin A9 and gibberellin A4. However, some 13-hydroxylated GAs can be detected in this double mutant, suggesting that additional enzymes might also catalyze gibberellin C13 oxidation in rice. This is further supported by the observation of soluble gibberellin 13-oxidase activity in other plant species [PMID 16664991] while CYP714B2 is expected to be a membrane-bound protein [PMID 23319637]. In addition, there is some evidence of multifunctional GA-metabolizing enzymes that have weak C13-oxidase activity, such as TaGA3ox2 in wheat [PMID 16160850]. CYP714B2 transcript levels increase following treatment with the bioactive GAs gibberellin A4 and gibberellin A3 [PMID 23319637]. The full-length sequence of this protein has not yet been deposited at UniProt, but, it can be found at the RAPDB website. CYP714B2 is predicted to have 532 amino acids.
2. gibberellin A53 + 2-oxoglutarate + dioxygen => gibberellin44 (open lactone form) + CO2 + succinate (EC 1.14.11; RXN1F-167)
   enzyme: enzyme, encoded by Os05g0421900, Os01g0883800, Os07g0169700, Os11g0656100, Os08g0384700
   enzyme: gibberellin 20-oxidase, encoded by SD1; evidence: PMID 11961544. Note: The Oryza sativa SD1 gene encodes for a gibberellin (GA) 20-oxidase (OsGA20ox-2), which catalyzes the successive oxidation of GA53 to GA20 via GA44 and GA19 [PMID 11961544]. Rice sd1 seedlings deficient in OsGA20ox-2 were shown to be depleted of the GA20 intermediate while accumulating GA53 [PMID 11961544].
3. gibberellin44 (open lactone form) + 2-oxoglutarate + dioxygen => H2O + gibberellin A19 + succinate + CO2 (EC 1.14.11.12; RXN1F-168)
   enzyme: gibberellin-44 dioxygenase, encoded by Os05g0421900, Os01g0883800, Os07g0169700, Os11g0656100, Os08g0384700
   enzyme: gibberellin 20-oxidase, encoded by SD1; evidence: PMID 11961544. Note: The Oryza sativa SD1 gene encodes for a gibberellin (GA) 20-oxidase (OsGA20ox-2), which catalyzes the successive oxidation of GA53 to GA20 via GA44 and GA19 [PMID 11961544]. Rice sd1 seedlings deficient in OsGA20ox-2 were shown to be depleted of the GA20 intermediate while accumulating GA53 [PMID 11961544].
4. gibberellin A19 + 2-oxoglutarate + dioxygen => H+ + gibberellin A20 + 2 CO2 + succinate (EC 1.14.11; RXN1F-169)
   enzyme: enzyme, encoded by Os05g0421900, Os01g0883800, Os07g0169700, Os11g0656100, Os08g0384700
   enzyme: gibberellin 20-oxidase, encoded by SD1; evidence: PMID 11961544. Note: The Oryza sativa SD1 gene encodes for a gibberellin (GA) 20-oxidase (OsGA20ox-2), which catalyzes the successive oxidation of GA53 to GA20 via GA44 and GA19 [PMID 11961544]. Rice sd1 seedlings deficient in OsGA20ox-2 were shown to be depleted of the GA20 intermediate while accumulating GA53 [PMID 11961544].
5. gibberellin A20 + 2-oxoglutarate + dioxygen => gibberellin A1 + succinate + CO2 (EC 1.14.11.15; RXN1F-170)
   enzyme: gibberellin 3beta-dioxygenase, encoded by Os01g0177400, Os04g0517600
   enzyme: GA20 3β-dioxygenase, encoded by GA3ox1 (Os05g0178100); evidence: PMID 11438692, 18173378. Note: GA3ox1 is a multifunctional protein involved in gibberellin metabolism in rice. It can act as a gibberellin 3β-hydroxylase (for example, by catalyzing the conversion of gibberellin A5 to gibberellin A3)), as a 2,3-desaturase (by catalzying the transformation of gibberellin A20 to gibberellin A5), and as a gibberellin 2β-hydroxylase by catalyzing the conversion of gibberellin A1 to gibberellin A8 in vitro [PMID 11438692]. It is a member of the 2-oxoglutarate-dependent dioxygenase family of proteins. GA3ox1 transcript levels are highest in unopened flowers [PMID 11438692].
6. gibberellin A19 + 2-oxoglutarate + dioxygen => H+ + gibberellin A17 + succinate + CO2 (EC 1.14.11; RXN1F-101)
   no enzyme is linked to this step in the database
   follows step 3
7. H+ + gibberellin44 (open lactone form) + 2-oxoglutarate + dioxygen => gibberellin A38 + succinate + CO2 + H2O (EC 1.14.20; RXN-6524)
   enzyme: GA38 3β-hydroxylase, encoded by GA3ox1 (Os05g0178100); evidence: PMID 11438692, 18173378. Note: GA3ox1 is a multifunctional protein involved in gibberellin metabolism in rice. It can act as a gibberellin 3β-hydroxylase (for example, by catalyzing the conversion of gibberellin A5 to gibberellin A3)), as a 2,3-desaturase (by catalzying the transformation of gibberellin A20 to gibberellin A5), and as a gibberellin 2β-hydroxylase by catalyzing the conversion of gibberellin A1 to gibberellin A8 in vitro [PMID 11438692]. It is a member of the 2-oxoglutarate-dependent dioxygenase family of proteins. GA3ox1 transcript levels are highest in unopened flowers [PMID 11438692].
   follows step 2

Genes (14): CYP714B1, Os12g0118900, Os12g0119000, CYP714B2, Os11g0119700, Os05g0421900, Os01g0883800, SD1, GA20OX3, Os11g0656100, Os08g0384700, Os01g0177400, Os04g0517600, GA3ox1

Identifier: PWY-5035
Pathway class: Gibberellin biosynthesis
Linked pathways: gibberellin A20 -> gibberellin biosynthesis V; gibberellin A12 -> gibberellin A₁₂ biosynthesis
References: PMID 5638147, 12475622

Summary:
Supporting evidence for this pathway in Oryza sativa Japonica Group: The expected taxonomic range of the pathway includes Oryza sativa Japonica Group, and, enzyme(s) that catalyzes one or more of the key reactions in this pathway were predicted in Oryza sativa Japonica Group. Summary from MetaCyc: General Background At the time of this review, 136 fully characterized gibberellins (starting with GA1 [PMID 5638147]) have been identified in more than a hundred vascular plant species, seven bacteria and seven fungi [PMID 11986764]. Of these gibberellins only a few have biological activity. Many of the GAs identified early in the history of the discovery of these hormones are the ones which possess the highest biological activity. These include GA1, GA3, GA4, GA5, GA6 and GA7. GA1 is the most active GA for stem elongation in Zea mays and Pisum sativum, while GA4 is the most active GA in Cucurbitaceae and in Arabidopsis thaliana. GA3 (gibberellic acid), on the other hand, has been identified in more than 40 plants and is the major GA in the fungus Gibberella fujikuroi. GA3 is used commercially to promote seed germination, stem elongation and fruit growth. In Lolium, GA5 and GA6 have been shown to enhance flowering, whilst GA1 and GA4 enhanced stem elongation [PMID 12475622]. Gibberellins are diterpenes which, in higher plants, are synthesized in the plastids from glyceraldehyde-3-phosphate and pyruvate via the isopentenyl diphosphate (IPP). They all have either 19 or 20 carbon units grouped into either four or five ring systems (see gibberellin A12 and gibberellin A9, respectively). The fifth ring is a lactone ring. GAs containing a tetracyclic ent-gibberellane structure (gibberellin A12) are called C20-GAs, whereas GAs containing a pentacyclic 20-nor-ent-gibberellane structure (gibberellin A9) are called C19-GAs. C20-GAs do not usually have biological activity but can be metabolized to active C19-GAs (note that not all C19-GAs are bioactive). Gibberellins are believed to be synthesized in young tissues of the shoot and also the developing seed. It is uncertain whether young root tissues also produce gibberellins. There is also some evidence that leaves may be the source of some biosynthesis.Active gibberellins show many physiological effects, each depending on the type of gibberellin present as well as the species of plant. Some of the physiological processes stimulated by gibberellins are: i) stimulation of stem elongation by stimulating cell division and elongation, ii) stimulation of bolting/flowering in response to long days, iii) interruption of seed dormancy in plants requiring stratification or light to induce germination, iv) stimulation of enzyme production (α-amylases) in germinating cereal grains for mobilization of seed reserves, v) induction of maleness in dioecious flowers (sex expression), vi) parthenocarpic (seedless) fruit development, and vii) delay of senescence in leaves and citrus fruits. Certain commercial chemicals which are used to stunt growth do so in part because they block the synthesis of gibberellins. Some of these chemicals are phosphon D, AMO-1618, cycocel, ancymidol and paclobutrazol (more inhibitors of GA biosynthesis can be found in ). During active growth, the plant will maintain gibberellin homeostasis by metabolizing most gibberellins by rapid hydroxylation to inactive conjugates. Active gibberellin A3 is degraded much slower which helps to explain the symptoms observed in the disease bakanae caused by the rice pathogen Gibberella fujikuroi. This pathogen produces large amounts of GA3 which it secretes. Inactive conjugates might be stored or translocated via the phloem and xylem before their release (activation) at the proper time and in the proper tissue. About This Pathway GA12, the first true gibberellin is synthesized in plastids (see gibberellin A₁₂ biosynthesis). It is then further oxidized in the cytosol to a wide range of gibberellins. Depending on the sequence of hydroxylation at the 3β- and 13-positions, parallel pathways branch from GA12 to the C19-GAs, the number and prevalence of these branch pathways varying from species to species. The presence of the early 13-hydroxylation branch pathway, a pathway originating from GA12 via GA53 and leading to the hydroxylated C19 GA1 has been demonstrated in many species including maize, rice, pea and Arabidopsis thaliana [PMID 10557253, 11117879, 9154988, 7630935]. So far, however, there is no evidence that these gibberellins exist in Bryophyta or green algae [PMID 18930434]. Enzymes: The reactions of this pathway are catalyzed by 2-oxoglutarate-dependent dioxygenases. The first step of this pathway is performed by a gibberellin 13-hydroxylase. This enzyme allows for the conversion of GA12 to GA53. The following enzyme of this pathway, gibberellin 20-oxidase, catalyzes the removal of C-20, thereby forming the C19-skeleton in GA20. This enzyme performs the sequential oxidation of C-20 to the alcohol and aldehyde, followed by the removal of the C atom through formation of the 4, 10-lactone ring. The alcohol intermediate (GA44) must be in its open lactone form (free alcohol) to be catalyzed by the enzyme. It is however extracted from plants in its closed δ-lactone form (gibberellin A44 (closed lactone form)) which is no longer oxidized by GA20-oxidases. Although it is not certain whether this form occurs naturally in planta or is an artifact of the extraction procedure, it is interesting to note that spinach cell-free extracts contain an enzyme able to catalyze the conversion of the δ-lactone form to its free alcohol form. Additional oxidation reactions leading to the formation of growth-active GAs such as GA1 are performed by gibberellin 3-oxidases which, depending on the species, are varyingly regiospecific.
